Histidine biosynthesis in Stanieria cyanosphaera PCC 7437

Genome GCF_000317575.1 (Cyanobacteriota); 9 of 11 orthologous groups present.

- PrsA, Phosphoribosylpyrophosphate synthetase (COG0462; EC 2.7.6.1): STA7437_RS05410 (WP_015192364.1, 331 aa)
- HisG, ATP phosphoribosyltransferase (COG0040; EC 2.4.2.17): STA7437_RS20655 (WP_015195330.1, 212 aa)
- HisI2, Phosphoribosyl-ATP pyrophosphohydrolase (COG0140; EC 3.6.1.31): STA7437_RS11640 (WP_015193583.1, 216 aa)
- HisI1, Phosphoribosyl-AMP cyclohydrolase (COG0139; EC 3.5.4.19): STA7437_RS11640 (WP_015193583.1, 216 aa)
- HisA, Phosphoribosylformimino-5-aminoimidazole carboxamide ribonucleotide (ProFAR) isomerase (COG0106; EC 5.3.1.16): STA7437_RS05030 (WP_015192298.1, 257 aa)
- HisF, Imidazole glycerol-phosphate, synthase subunit (COG0107; EC 4.3.2.10): STA7437_RS05085 (WP_015192308.1, 256 aa)
- HisH, Imidazole glycerol-phosphate synthase, glutamine amidotransferase subunit (COG0118; EC 4.3.2.10): STA7437_RS15815 (WP_015194390.1, 216 aa)
- HisB2, Imidazole glycerol-phosphate dehydratase (COG0131; EC 4.2.1.19): STA7437_RS18905 (WP_015194989.1, 213 aa)
- HisD, Histidinol dehydrogenase (COG0141; EC 1.1.1.23): STA7437_RS07150 (WP_015192707.1, 430 aa)
Not found in this genome: HisB1/GmhB (COG0241), HIS2 (COG1387)
